One subsystem of phaeogem Undaria pinnatifida, a genome-scale metabolic model of Undaria pinnatifida: 3 reactions and 2 genes.

reaction | equation | compartment | EC | gene rule | PMID
RXN-17887 | a [protein] 3-nitrosothio-L-alanine + glutathione ⇌ a [protein]-L-cysteine + S-nitrosoglutathione | cytosol | - | - | -
RXN-17884 | S-nitrosoglutathione + NADH + H+ → S-(hydroxysulfenamide)glutathione + NAD+ | cytosol | - | (UNPIN0250CG0020) or (UNPIN0280CG0070) | -
RXN-17886 | S-(hydroxysulfenamide)glutathione + glutathione → glutathione disulfide + hydroxylamine | cytosol | - | - | -

Subsystem: protein S-nitrosylation and denitrosylation